One subsystem of Path2Models BMID000000140610, a genome-scale metabolic model of Schizophyllum commune (strain H4-8 / FGSC 9210): 13 reactions and 16 genes.
The model assigns no subsystems; reactions are grouped by the KEGG pathway of their KEGG reaction, so a group may be only a fragment of its pathway. Arrows are two-way because the pipeline did not curate directions.

1. 5,10-Methylenetetrahydrofolate:glycine hydroxymethyltransferase, EC 2.1.2.1
   (6R)-5,10-methylenetetrahydrofolate + H2O + glycine ⇌ L-serine + (6S)-5,6,7,8-tetrahydrofolate  (intracellular)
   Genes: SCHCODRAFT_02637149 [SCHCODRAFT_258204] or SCHCODRAFT_02632191 [SCHCODRAFT_68948]

2. alpha-Aminopropiononitrile aminohydrolase, EC 3.5.5.1
   H(+) + 2 H2O + alpha-aminopropionitrile ⇌ NH4(+) + alanine  (intracellular)
   Genes: SCHCODRAFT_02612141 [SCHCODRAFT_255433]

3. gamma-Amino-gamma-cyanobutanoate aminohydrolase, EC 3.5.5.1
   2 H2O + gamma-Amino-gamma-cyanobutanoate ⇌ NH4(+) + glutamate(1-)  (intracellular)
   Genes: SCHCODRAFT_02612141 [SCHCODRAFT_255433]

4. Formamide amidohydrolase, EC 3.5.1.49
   formamide + H2O ⇌ NH4(+) + formate  (intracellular)
   Genes: SCHCODRAFT_02633989 [SCHCODRAFT_58592]

5. L-aspartate:ammonia ligase (AMP-forming), EC 6.3.1.1, 6.3.5.4
   H(+) + diphosphate(3-) + AMP + L-asparagine zwitterion ⇌ NH4(+) + ATP + L-aspartate(1-)  (intracellular)
   Genes: SCHCODRAFT_02605973 [SCHCODRAFT_84546]

6. L-Asparagine amidohydrolase, EC 3.5.1.1, 3.5.1.38, 3.5.5.4
   NH4(+) + L-aspartate(1-) ⇌ L-asparagine zwitterion + H2O  (intracellular)
   Genes: SCHCODRAFT_02605973 [SCHCODRAFT_84546]

7. (5-Glutamyl)-peptide:amino-acid 5-glutamyltransferase, EC 2.3.2.2
   H2O + gamma-Glutamyl-beta-cyanoalanine ⇌ H(+) + 3-cyano-L-alaninate + L-glutamate  (intracellular)
   Genes: SCHCODRAFT_02612027 [SCHCODRAFT_231353] or SCHCODRAFT_02565008 [SCHCODRAFT_48253] or SCHCODRAFT_02482742 [SCHCODRAFT_65985] or SCHCODRAFT_02635271 [SCHCODRAFT_78331]

8. gamma-Glutamyl-beta-aminopropiononitrile amidohydrolase, EC 2.3.2.2
   H2O + gamma-glutamyl-beta-aminopropiononitrile ⇌ β-aminopropionitrile + L-glutamate  (intracellular)
   Genes: SCHCODRAFT_02612027 [SCHCODRAFT_231353] or SCHCODRAFT_02565008 [SCHCODRAFT_48253] or SCHCODRAFT_02482742 [SCHCODRAFT_65985] or SCHCODRAFT_02635271 [SCHCODRAFT_78331]

9. RXN-5341.c, EC 3.2.1.21
   H2O + linamarin ⇌ beta-D-glucose + 2-hydroxy-2-methylpropanenitrile  (intracellular)
   Genes: SCHCODRAFT_013228 [SCHCODRAFT_13228] or SCHCODRAFT_02606766 [SCHCODRAFT_232470] or SCHCODRAFT_02604319 [SCHCODRAFT_256304] or SCHCODRAFT_02627157 [SCHCODRAFT_55674] or SCHCODRAFT_057050 [SCHCODRAFT_57050] or SCHCODRAFT_02632701 [SCHCODRAFT_68813] or SCHCODRAFT_02623407 [SCHCODRAFT_80448]

10. RXN-9674.c, EC 3.2.1.21
   beta-D-glucose + (2R)-2-hydroxy-2-methylbutanenitrile ⇌ lotaustralin + H2O  (intracellular)
   Genes: SCHCODRAFT_013228 [SCHCODRAFT_13228] or SCHCODRAFT_02606766 [SCHCODRAFT_232470] or SCHCODRAFT_02604319 [SCHCODRAFT_256304] or SCHCODRAFT_02627157 [SCHCODRAFT_55674] or SCHCODRAFT_057050 [SCHCODRAFT_57050] or SCHCODRAFT_02632701 [SCHCODRAFT_68813] or SCHCODRAFT_02623407 [SCHCODRAFT_80448]

11. RXN-9588.c, EC 3.2.1.-, 3.2.1.21
   H2O + dhurrin ⇌ beta-D-glucose + (S)-4-hydroxymandelonitrile  (intracellular)
   Genes: SCHCODRAFT_013228 [SCHCODRAFT_13228] or SCHCODRAFT_02606766 [SCHCODRAFT_232470] or SCHCODRAFT_02604319 [SCHCODRAFT_256304] or SCHCODRAFT_02627157 [SCHCODRAFT_55674] or SCHCODRAFT_057050 [SCHCODRAFT_57050] or SCHCODRAFT_02632701 [SCHCODRAFT_68813] or SCHCODRAFT_02623407 [SCHCODRAFT_80448]

12. amygdalin beta-glucosidase, EC 3.2.1.117, 3.2.1.21
   H2O + (R)-amygdalin ⇌ (R)-prunasin + D-glucopyranose  (intracellular)
   Genes: SCHCODRAFT_013228 [SCHCODRAFT_13228] or SCHCODRAFT_02606766 [SCHCODRAFT_232470] or SCHCODRAFT_02604319 [SCHCODRAFT_256304] or SCHCODRAFT_02627157 [SCHCODRAFT_55674] or SCHCODRAFT_057050 [SCHCODRAFT_57050] or SCHCODRAFT_02632701 [SCHCODRAFT_68813] or SCHCODRAFT_02623407 [SCHCODRAFT_80448]

13. (R)-Prunasin beta-D-glucohydrolase, EC 3.2.1.118, 3.2.1.21
   H2O + (R)-prunasin ⇌ mandelonitrile + D-glucopyranose  (intracellular)
   Genes: SCHCODRAFT_013228 [SCHCODRAFT_13228] or SCHCODRAFT_02606766 [SCHCODRAFT_232470] or SCHCODRAFT_02604319 [SCHCODRAFT_256304] or SCHCODRAFT_02627157 [SCHCODRAFT_55674] or SCHCODRAFT_057050 [SCHCODRAFT_57050] or SCHCODRAFT_02632701 [SCHCODRAFT_68813] or SCHCODRAFT_02623407 [SCHCODRAFT_80448]

Subsystem: Cyanoamino acid metabolism